# Lysine biosynthesis - Chromobacterium haemolyticum
KEGG pathway chae00300
Organism: Chromobacterium haemolyticum (Prokaryotes > Bacteria > Betaproteobacteria > Chromobacterium)
Projected from a reference pathway through KEGG orthologs, so not all of it need apply to this organism.
Class: Metabolism > Amino acid metabolism

## Lysine biosynthesis, succinyl-DAP pathway, aspartate => lysine (module M00016, complete in this genome)
Step 1: L-Aspartate => 4-Phospho-L-aspartate. ATP + L-Aspartate <=> ADP + 4-Phospho-L-aspartate (R00480, EC 2.7.2.4). Catalysed by aspartate kinase: lysC (CH06BL_37440).
Step 2: 4-Phospho-L-aspartate => L-Aspartate 4-semialdehyde. L-Aspartate 4-semialdehyde + Orthophosphate + NADP+ <=> 4-Phospho-L-aspartate + NADPH + H+ (R02291, EC 1.2.1.11). Catalysed by aspartate-semialdehyde dehydrogenase: asd (CH06BL_17340), asd (CH06BL_17350).
Step 3: L-Aspartate 4-semialdehyde => (2S,4S)-4-Hydroxy-2,3,4,5-tetrahydrodipicolinate. L-Aspartate 4-semialdehyde + Pyruvate <=> (2S,4S)-4-Hydroxy-2,3,4,5-tetrahydrodipicolinate + H2O (R10147, EC 4.3.3.7). Catalysed by 4-hydroxy-tetrahydrodipicolinate synthase: CH06BL_13060, dapA (CH06BL_18800), dapA (CH06BL_33900).
Step 4: (2S,4S)-4-Hydroxy-2,3,4,5-tetrahydrodipicolinate => 2,3,4,5-Tetrahydrodipicolinate. 2,3,4,5-Tetrahydrodipicolinate + NAD+ + H2O <=> (2S,4S)-4-Hydroxy-2,3,4,5-tetrahydrodipicolinate + NADH + H+ (R04198, EC 1.17.1.8). Catalysed by 4-hydroxy-tetrahydrodipicolinate reductase: dapB (CH06BL_31310). Alternatively: 2,3,4,5-Tetrahydrodipicolinate + NADP+ + H2O <=> (2S,4S)-4-Hydroxy-2,3,4,5-tetrahydrodipicolinate + NADPH + H+ (R04199, EC 1.17.1.8). Catalysed by 4-hydroxy-tetrahydrodipicolinate reductase: dapB.
Step 5: 2,3,4,5-Tetrahydrodipicolinate => N-Succinyl-2-L-amino-6-oxoheptanedioate. Succinyl-CoA + 2,3,4,5-Tetrahydrodipicolinate + H2O <=> CoA + N-Succinyl-2-L-amino-6-oxoheptanedioate (R04365, EC 2.3.1.117). Catalysed by 2,3,4,5-tetrahydropyridine-2,6-dicarboxylate N-succinyltransferase: dapD (CH06BL_44560).
Step 6: N-Succinyl-2-L-amino-6-oxoheptanedioate <=> N-Succinyl-LL-2,6-diaminoheptanedioate. N-Succinyl-LL-2,6-diaminoheptanedioate + 2-Oxoglutarate <=> N-Succinyl-2-L-amino-6-oxoheptanedioate + L-Glutamate (R04475, EC 2.6.1.17). Catalysed by N-succinyldiaminopimelate aminotransferase: dapC (CH06BL_44550).
Step 7: N-Succinyl-LL-2,6-diaminoheptanedioate => LL-2,6-Diaminoheptanedioate. N-Succinyl-LL-2,6-diaminoheptanedioate + H2O <=> Succinate + LL-2,6-Diaminoheptanedioate (R02734, EC 3.5.1.18). Catalysed by succinyl-diaminopimelate desuccinylase: dapE (CH06BL_13150).
Step 8: LL-2,6-Diaminoheptanedioate <=> meso-2,6-Diaminoheptanedioate (R02735, EC 5.1.1.7). Catalysed by diaminopimelate epimerase: dapF (CH06BL_19210).
Step 9: meso-2,6-Diaminoheptanedioate => L-Lysine. meso-2,6-Diaminoheptanedioate <=> L-Lysine + CO2 (R00451, EC 4.1.1.20). Catalysed by diaminopimelate decarboxylase: lysA (CH06BL_38410).

## Further reactions
2-Oxoadipate <=> L-2-Aminoadipate. L-2-Aminoadipate + 2-Oxoglutarate <=> 2-Oxoadipate + L-Glutamate (R01939, EC 2.6.1.39). Catalysed by 2-aminoadipate transaminase: CH06BL_33680.
meso-2,6-Diaminoheptanedioate => UDP-N-acetylmuramoyl-L-alanyl-gamma-D-glutamyl-meso-2,6-diaminopimelate. ATP + UDP-N-acetylmuramoyl-L-alanyl-D-glutamate + meso-2,6-Diaminoheptanedioate <=> ADP + Orthophosphate + UDP-N-acetylmuramoyl-L-alanyl-gamma-D-glutamyl-meso-2,6-diaminopimelate (R02788, EC 6.3.2.13). Catalysed by UDP-N-acetylmuramoyl-L-alanyl-D-glutamate--2,6-diaminopimelate ligase: murE (CH06BL_02400).
UDP-N-acetylmuramoyl-L-alanyl-gamma-D-glutamyl-meso-2,6-diaminopimelate => UDP-N-acetylmuramoyl-L-alanyl-D-glutamyl-6-carboxy-L-lysyl-D-alanyl-D-alanine. ATP + UDP-N-acetylmuramoyl-L-alanyl-gamma-D-glutamyl-meso-2,6-diaminopimelate + D-Alanyl-D-alanine <=> ADP + Orthophosphate + UDP-N-acetylmuramoyl-L-alanyl-D-glutamyl-6-carboxy-L-lysyl-D-alanyl-D-alanine (R04617, EC 6.3.2.10). Catalysed by UDP-N-acetylmuramoyl-tripeptide--D-alanyl-D-alanine ligase: murF (CH06BL_02410).
L-Homoserine <=> L-Aspartate 4-semialdehyde. L-Homoserine + NAD+ <=> L-Aspartate 4-semialdehyde + NADH + H+ (R01773, EC 1.1.1.3). Catalysed by homoserine dehydrogenase: hom (CH06BL_38320).
L-Homoserine <=> L-Aspartate 4-semialdehyde. L-Homoserine + NADP+ <=> L-Aspartate 4-semialdehyde + NADPH + H+ (R01775, EC 1.1.1.3). Catalysed by homoserine dehydrogenase: hom.

## Modules complete in this genome
Lysine biosynthesis, succinyl-DAP pathway, aspartate => lysine (M00016)
